D-Glutamine and D-Glutamate Metabolism (PW684440)

Organism: Phascolarctobacterium succinatutens YIT 12067
Category: Metabolic
Propagated by homology from PW000769

Summary
L-Glutamine is transported into the cytoplasm through a glutamine ABC transporter. Once inside, L-glutamine is metabolized with glutaminase to produce an L-glutamic acid. This process can be reversed through a glutamine synthetase resulting in L-glutamine. L-glutamic acid can also be transported into the cytoplasm through various methods: a glutamate/aspartate:H+ symporter GltP, a glutamate:sodium symporter, or a glutamate/aspartate ABC transporter. L-Glutamic acid can proceed to L-glutamate metabolism or it can undergo a reversible reaction through a glutamate racemase resulting in D-glutamic acid. This compound can also be obtained from D-glutamine interacting with a glutaminase. D-Glutamic acid reacts with UDP-N-acetylmuramoyl-L-alanine through an ATP-driven UDP-N-acetylmuramoylalanine-D-glutamate ligase resulting in a UDP-N-acetylmuramoyl-L-alanyl-D-glutamate which is then integrated into peptidoglycan biosynthesis. UDP-N-acetylmuramoyl-L-alanine comes from the amino sugar and nucleotide sugar metabolism product, UDP-N-acetylmuraminate which reacts with L-alanine through an ATP-driven UDP-N-acetylmuramate-L-alanine ligase.

Reactions among these elements
1. Adenosine triphosphate + L-Glutamic acid + Ammonia => Adenosine diphosphate + Phosphate + L-Glutamine; enzyme: Glutamine synthetase, glutamine ABC transporter
2. Adenosine triphosphate + L-Glutamine + Ammonia => Adenosine diphosphate + Phosphate + L-Glutamine; enzyme: glutamine synthetase
3. L-Glutamic acid + Adenosine triphosphate + Ammonium => L-Glutamine + Hydrogen Ion + Adenosine diphosphate + Phosphate; enzyme: glutamine synthetase
4. L-Glutamic acid <=> D-Glutamic acid; enzyme: glutamate racemase

Proteins
Cell division protein FtsL; UDP-N-acetylmuramoylalanine--D-glutamate ligase; Glutamine synthetase; Glutamate racemase; UDP-N-acetylmuramate--L-alanine ligase

Genes in the diagram
smc, HMPREF9443_01914, HMPREF9443_00136, HMPREF9443_01984, murD, glnA, murI, murC, HMPREF9443_01770, HMPREF9443_01771, HMPREF9443_01773, HMPREF9443_01772

Compounds and other labels in the diagram
Adenosine diphosphate; Adenosine tetraphosphate; Adenosine triphosphate; Ammonia; Ammonium; Cell division protein FtsL; D-Glutamic acid; D-Glutamine; Hydrogen Ion; L-Alanine; L-Glutamic acid; L-Glutamine; Phosphate; Protein; Sodium; UDP-N-acetylmuraminate; UDP-N-acetylmuramoyl-L-alanine; UDP-N-acetylmuramoyl-L-alanyl-D-glutamate; UDP-N-acetylmuramoylalanine--D-glutamate ligase; Water